Pentose phosphate pathway - Halobacterium sp. DL1
KEGG pathway hdl00030
Organism: Halobacterium sp. DL1 (Prokaryotes > Archaea > Methanobacteriota > Halobacterium)
Projected from a reference pathway through KEGG orthologs, so not all of it need apply to this organism.
Class: Metabolism > Carbohydrate metabolism

The pentose phosphate pathway is a process of glucose turnover that produces NADPH as reducing equivalents and pentoses as essential parts of nucleotides. There are two different phases in the pathway. One is irreversible oxidative phase in which glucose-6P is converted to ribulose-5P by oxidative decarboxylation, and NADPH is generated. The other is reversible non-oxidative phase in which phosphorylated sugars are interconverted to generate xylulose-5P, ribulose-5P, and ribose-5P. Phosphoribosyl pyrophosphate (PRPP) formed from ribose-5P is an activated compound used in the biosynthesis of histidine and purine/pyrimidine nucleotides. This pathway map also shows the Entner-Doudoroff pathway where 6-P-gluconate is dehydrated and then cleaved into pyruvate and glyceraldehyde-3P.

## Pentose phosphate pathway, oxidative phase, glucose-6P => ribulose-5P (module M00006, partly present)
1) beta-D-Glucose 6-phosphate => D-Glucono-1,5-lactone 6-phosphate. beta-D-Glucose 6-phosphate + NAD+ <=> D-Glucono-1,5-lactone 6-phosphate + NADH + H+ (R10907, EC 1.1.1.388). Catalysed by NAD+ dependent glucose-6-phosphate dehydrogenase: HALDL1_04035.
2) D-Glucono-1,5-lactone 6-phosphate => 6-Phospho-D-gluconate. Reaction R02035. No gene is listed for this step.
3) 6-Phospho-D-gluconate => D-Ribulose 5-phosphate. 6-Phospho-D-gluconate + NADP+ <=> D-Ribulose 5-phosphate + CO2 + NADPH + H+ (R01528, EC 1.1.1.44). Catalysed by 6-phosphogluconate dehydrogenase: HALDL1_02870. Alternatively: 6-Phospho-D-gluconate + NAD+ <=> D-Ribulose 5-phosphate + CO2 + NADH + H+ (R10221, EC 1.1.1.343). Catalysed by 6-phosphogluconate dehydrogenase: HALDL1_02870.

## Further reactions
* D-Ribulose 5-phosphate <=> D-Ribose 5-phosphate. D-Ribose 5-phosphate <=> D-Ribulose 5-phosphate (R01056, EC 5.3.1.6). Catalysed by ribose 5-phosphate isomerase A: HALDL1_02055.
* D-Fructose 6-phosphate <=> alpha-D-Glucose 6-phosphate. alpha-D-Glucose 6-phosphate <=> D-Fructose 6-phosphate (R13199, EC 5.3.1.9). Catalysed by glucose-6-phosphate isomerase: HALDL1_14880.
* alpha-D-Glucose 6-phosphate <=> beta-D-Glucose 6-phosphate (R02739, EC 5.3.1.9). Catalysed by glucose-6-phosphate isomerase: HALDL1_14880.
* D-Fructose 1,6-bisphosphate <=> D-Glyceraldehyde 3-phosphate. D-Fructose 1,6-bisphosphate <=> Glycerone phosphate + D-Glyceraldehyde 3-phosphate (R01068, EC 4.1.2.13). Catalysed by fructose-bisphosphate aldolase, class I: HALDL1_07595; fructose-bisphosphate aldolase / 2-amino-3,7-dideoxy-D-threo-hept-6-ulosonate synthase: HALDL1_05725.
* D-Ribose 5-phosphate <=> 5-Phospho-alpha-D-ribose 1-diphosphate. ATP + D-Ribose 5-phosphate <=> AMP + 5-Phospho-alpha-D-ribose 1-diphosphate (R01049, EC 2.7.6.1). Catalysed by ribose-phosphate pyrophosphokinase: HALDL1_16090.
* D-Fructose 1,6-bisphosphate => D-Fructose 6-phosphate. D-Fructose 1,6-bisphosphate + H2O <=> D-Fructose 6-phosphate + Orthophosphate (R00762, EC 3.1.3.11). Catalysed by fructose-1,6-bisphosphatase I: HALDL1_07600.
* alpha-D-Glucose 6-phosphate <=> beta-D-Fructose 6-phosphate (R02740, EC 5.3.1.9). Catalysed by glucose-6-phosphate isomerase: HALDL1_14880.
* D-Glucose => D-Glucono-1,5-lactone. D-Glucose + Quinone <=> D-Glucono-1,5-lactone + Hydroquinone (R00305, EC 1.1.5.9). Catalysed by glucose dehydrogenase: HALDL1_11140.
* alpha-D-Ribose 1-phosphate <=> D-Ribose 5-phosphate (R01057, EC 5.4.2.2, 5.4.2.7). Catalysed by phosphomannomutase / phosphoglucomutase: HALDL1_16105; phosphopentomutase: HALDL1_08560.
* 2-Deoxy-D-ribose 1-phosphate <=> 2-Deoxy-D-ribose 5-phosphate (R02749, EC 5.4.2.7). Catalysed by phosphopentomutase: HALDL1_08560.
* 2-Deoxy-D-ribose 5-phosphate <=> D-Glyceraldehyde 3-phosphate. 2-Deoxy-D-ribose 5-phosphate <=> D-Glyceraldehyde 3-phosphate + Acetaldehyde (R01066, EC 4.1.2.4). Catalysed by deoxyribose-phosphate aldolase: HALDL1_14320.
* D-Ribose 1,5-bisphosphate <=> D-Ribulose 1,5-bisphosphate (R10555, EC 5.3.1.29). Catalysed by ribose 1,5-bisphosphate isomerase: HALDL1_14315.
* alpha-D-Ribose 1-phosphate => D-Ribose 1,5-bisphosphate. alpha-D-Ribose 1-phosphate + ATP <=> D-Ribose 1,5-bisphosphate + ADP (R13089, EC 2.7.1.239). Catalysed by alpha-D-ribose-1-phosphate 5-kinase (ATP): HALDL1_14305.

## Compounds on the reference map, across all species
Pyruvate; D-Glucose; D-Fructose 6-phosphate; D-Ribose 5-phosphate; D-Glyceraldehyde 3-phosphate; 5-Phospho-alpha-D-ribose 1-diphosphate; D-Ribose; 3-Phospho-D-glycerate; D-Glucono-1,5-lactone; D-Ribulose 5-phosphate; 2-Dehydro-3-deoxy-D-gluconate; beta-D-Glucose; D-Xylulose 5-phosphate; D-Gluconic acid; D-Glycerate; D-Erythrose 4-phosphate; 6-Phospho-D-gluconate; D-Fructose 1,6-bisphosphate; D-Glyceraldehyde; alpha-D-Ribose 1-phosphate; 2-Phospho-D-glycerate; alpha-D-Glucose 6-phosphate; 2-Deoxy-D-ribose 1-phosphate; 2-Deoxy-D-ribose 5-phosphate; D-Ribose 1,5-bisphosphate; beta-D-Glucose 6-phosphate; D-Ribulose 1,5-bisphosphate; 6-Phospho-2-dehydro-D-gluconate; D-Glucono-1,5-lactone 6-phosphate; Deoxyribose; Sedoheptulose; 2-Amino-2-deoxy-D-gluconate; 2-Dehydro-3-deoxy-6-phospho-D-gluconate; Sedoheptulose 7-phosphate; D-arabino-Hex-3-ulose 6-phosphate; 2-Keto-D-gluconic acid; D-Glucosaminate-6-phosphate

## Modules complete in this genome
* PRPP biosynthesis, ribose-5P => PRPP (M00005)
* Pentose bisphosphate pathway (nucleoside degradation), archaea, nucleoside/NMP => 3-PGA/glycerone phosphate (M00968)

## Related pathways
* Glycolysis / Gluconeogenesis; Pentose and glucuronate interconversions; Galactose metabolism; Purine metabolism; Pyrimidine metabolism; Histidine metabolism; Glyoxylate and dicarboxylate metabolism; Vitamin B6 metabolism
